Pentose and glucuronate interconversions - Enterococcus avium
KEGG pathway eav00040
Organism: Enterococcus avium (Prokaryotes > Bacteria > Bacilli > Enterococcus)
Projected from a reference pathway through KEGG orthologs, so not all of it need apply to this organism.
Class: Metabolism > Carbohydrate metabolism

Reactions:
* Xylitol <=> D-Xylulose. Xylitol + NAD+ <=> D-Xylulose + NADH + H+ (R01896, EC 1.1.1.14). Catalysed by L-iditol 2-dehydrogenase: EH197_00755, EH197_00930, EH197_03485, EH197_05390, EH197_06020, EH197_06270, EH197_08265, EH197_09610, EH197_12350, EH197_12355, EH197_12665, EH197_13550, EH197_20185.
* D-Xylulose <=> D-Xylulose 5-phosphate. ATP + D-Xylulose <=> ADP + D-Xylulose 5-phosphate (R01639, EC 2.7.1.17). Catalysed by xylulokinase: xylB (EH197_03480), xylB (EH197_06325), xylB (EH197_06330), EH197_12670.
* D-Glucose 1-phosphate => UDP-glucose. UTP + D-Glucose 1-phosphate <=> Diphosphate + UDP-glucose (R00289, EC 2.7.7.9). Catalysed by UTP--glucose-1-phosphate uridylyltransferase: galU (EH197_10730).
* D-Mannonate <=> 2-Dehydro-3-deoxy-D-gluconate. D-Mannonate <=> 2-Dehydro-3-deoxy-D-gluconate + H2O (R05606, EC 4.2.1.8). Catalysed by mannonate dehydratase: uxuA (EH197_12815), EH197_13460.
* L-Xylulose <=> L-Xylulose 1-phosphate. ATP + L-Xylulose <=> ADP + L-Xylulose 1-phosphate (R01902, EC 2.7.1.5). Catalysed by rhamnulokinase: rhaB (EH197_03290).
* L-Xylulose 1-phosphate <=> Glycerone phosphate + Glycolaldehyde (R01785, EC 4.1.2.19). Catalysed by rhamnulose-1-phosphate aldolase: rhaD (EH197_00770), rhaD (EH197_03280), rhaD (EH197_05395), rhaD (EH197_21900).
* D-Xylose <=> D-Xylulose (R01432, EC 5.3.1.5). Catalysed by xylose isomerase: EH197_04845.
* D-Xylulose <=> D-Lyxose (R01898, EC 5.3.1.15). Catalysed by D-lyxose ketol-isomerase: EH197_06315.
* 5-Dehydro-4-deoxy-D-glucuronate <=> (4S)-4,6-Dihydroxy-2,5-dioxohexanoate (R04383, EC 5.3.1.17). Catalysed by 4-deoxy-L-threo-5-hexosulose-uronate ketol-isomerase: EH197_09370, EH197_12595.
* D-Ribulose 5-phosphate <=> D-Xylulose 5-phosphate (R01529, EC 5.1.3.1). Catalysed by ribulose-phosphate 3-epimerase: EH197_02725, rpe (EH197_04835), EH197_20875, EH197_22355.
* D-Ribitol 5-phosphate <=> D-Ribulose 5-phosphate. D-Ribitol 5-phosphate + NADP+ <=> D-Ribulose 5-phosphate + NADPH + H+ (R01525, EC 1.1.1.405). Catalysed by ribitol-5-phosphate 2-dehydrogenase (NADP+): EH197_09215.
* D-Ribulose 1-phosphate <=> Glycerone phosphate + Glycolaldehyde (R12696, EC 4.1.2.17). Catalysed by L-fuculose-phosphate aldolase: EH197_00790, EH197_02580, EH197_08230, EH197_13340.
* L-Arabinose <=> L-Ribulose (R01761, EC 5.3.1.4). Catalysed by L-arabinose isomerase: EH197_06420.
* L-Ribulose 5-phosphate <=> D-Xylulose 5-phosphate (R05850, EC 5.1.3.4). Catalysed by L-ribulose-5-phosphate 4-epimerase: EH197_00760, EH197_00925, EH197_06415, EH197_08255.
